# Non-homologous end-joining - Microbacterium binotii
KEGG pathway mbin03450
Organism: Microbacterium binotii (Prokaryotes > Bacteria > Actinomycetota > Microbacterium)
Projected from a reference pathway through KEGG orthologs, so not all of it need apply to this organism.
Only part of this genome's gene assignments is listed here.
Class: Genetic Information Processing > Replication and repair

[Genes]
- LXM64_06730: Ku protein [K10979]
